L-alanine degradation via dehydrogenase pathway in Streptomyces himastatinicus ATCC 53653

Class: Amino-acid degradation. Proteins placed by automatic annotation (unreviewed entries).

Sub-pathway: NH(3) and pyruvate from L-alanine
Step 1 of 1: alanine dehydrogenase (EC 1.4.1.1). Genes: SSOG_06933 (D9WDL2)
  L-alanine + NAD(+) + H2O = pyruvate + NH4(+) + NADH + H(+) [RHEA:18405]
